allantoin degradation to ureidoglycolate I (urea producing)

Organism: Oryza punctata
Source: OpunctataCyc enzyme list, placed on PMN pathways by enzyme name (computationally predicted pathway/genome database)

Identifier: PWY-5697
Pathway class: Allantoin Degradation
Evidence in the reference record: computational

Summary (from the reference record of this pathway):
Many organisms that degrade (S)-(+)-allantoin do so with the concomitant production of urea. There are two steps in which urea can form during allantoin degradation, and the first of them is the conversion of allantoate to (S)-ureidoglycolate (other organisms can perform this conversion with production of ammonia, see allantoin degradation to ureidoglycolate II (ammonia producing)). The enzyme responsible for this reaction is allantoicase, also known as allantoate amidinohydrolase. The urea that is formed is usually broken down to ammonia, either directly, by the enzyme urease, or in two steps, via the intermediate urea-1-carboxylate (see Urea Degradation).

Reactions in order:
1. (S)-(+)-allantoin + H2O => H+ + allantoate (EC 3.5.2.5; ALLANTOINASE-RXN)
   enzyme: allantoinase, encoded by OPUNC04G27410
2. H2O + allantoate => (S)-ureidoglycolate + urea (EC 3.5.3.4; ALLANTOICASE-RXN)
   no enzyme is linked to this step in the database

Genes (1): OPUNC04G27410
